Pathway: Ribosome - Boseongicola sp. MH-Pat-all_autometa_1-3
KEGG pathway bosg03010
Organism: Boseongicola sp. MH-Pat-all_autometa_1-3 (Prokaryotes > Bacteria > Alphaproteobacteria > Boseongicola)
Projected from a reference pathway through KEGG orthologs, so not all of it need apply to this organism.
Only part of this genome's gene assignments is listed here.
Class: Genetic Information Processing > Translation

## Genes
- rplA (GKR98_15635): large subunit ribosomal protein L1 [K02863]
- rplJ (GKR98_00275): large subunit ribosomal protein L10 [K02864]
- rplK (GKR98_15630): large subunit ribosomal protein L11 [K02867]
- rplN (GKR98_00565): large subunit ribosomal protein L14 [K02874]
- rplP (GKR98_00470): large subunit ribosomal protein L16 [K02878]
- rplQ (GKR98_00645): large subunit ribosomal protein L17 [K02879]
- rplR (GKR98_00595): large subunit ribosomal protein L18 [K02881]
- rplB (GKR98_00450): large subunit ribosomal protein L2 [K02886]
- rplT (GKR98_16085): large subunit ribosomal protein L20 [K02887]
- rplV (GKR98_00460): large subunit ribosomal protein L22 [K02890]
- GKR98_08815: 50S ribosomal protein L25/general stress protein Ctc [K02897]
- rpmA (GKR98_06360): large subunit ribosomal protein L27 [K02899]
- rpmB (GKR98_07435): large subunit ribosomal protein L28 [K02902]
- rpmC (GKR98_00555): large subunit ribosomal protein L29 [K02904]
- rplC (GKR98_00380): large subunit ribosomal protein L3 [K02906]
- rpmD (GKR98_00605): large subunit ribosomal protein L30 [K02907]
- rpmE (GKR98_09275): large subunit ribosomal protein L31 [K02909]
- rpmF (GKR98_04395): large subunit ribosomal protein L32 [K02911]
- rpmG (GKR98_02610): large subunit ribosomal protein L33 [K02913]
- rpmH (GKR98_00775): large subunit ribosomal protein L34 [K02914]
- rpmI (GKR98_16080): large subunit ribosomal protein L35 [K02916]
- rpmJ (GKR98_12320): large subunit ribosomal protein L36 [K02919]
- rplE (GKR98_00575): large subunit ribosomal protein L5 [K02931]
- rplL (GKR98_00280): large subunit ribosomal protein L7/L12 [K02935]
- rplI (GKR98_05095): large subunit ribosomal protein L9 [K02939]
- rpsA (GKR98_10335): small subunit ribosomal protein S1 [K02945]
- rpsK (GKR98_00635): small subunit ribosomal protein S11 [K02948]
- GKR98_00355: 30S ribosomal protein S12 [K02950]
- rpsM (GKR98_00630): small subunit ribosomal protein S13 [K02952]
- rpsN (GKR98_00580): small subunit ribosomal protein S14 [K02954]
- rpsO (GKR98_07620): small subunit ribosomal protein S15 [K02956]
- rpsP (GKR98_09250): small subunit ribosomal protein S16 [K02959]
- rpsQ (GKR98_00560): small subunit ribosomal protein S17 [K02961]
- rpsR (GKR98_05090): small subunit ribosomal protein S18 [K02963]
- rpsS (GKR98_00455): small subunit ribosomal protein S19 [K02965]
- rpsB (GKR98_05015): small subunit ribosomal protein S2 [K02967]
- rpsT (GKR98_06835): small subunit ribosomal protein S20 [K02968]
- rpsU (GKR98_16175): small subunit ribosomal protein S21 [K02970]
- rpsC (GKR98_00465): small subunit ribosomal protein S3 [K02982]
- rpsD (GKR98_08490): small subunit ribosomal protein S4 [K02986]
- rpsE (GKR98_00600): small subunit ribosomal protein S5 [K02988]
- rpsF (GKR98_05085): small subunit ribosomal protein S6 [K02990]
- rpsG (GKR98_00360): small subunit ribosomal protein S7 [K02992]
- rpsH (GKR98_00585): small subunit ribosomal protein S8 [K02994]
- rpsI (GKR98_04445): small subunit ribosomal protein S9 [K02996]
